Organism: Glycine max
Source: MapMan bin assignment (MapMan store resource 533)

Genes assigned to this bin (1):
- MKS2 (methylketone synthase 2)

MapMan bin: Lipid metabolism > fatty acid metabolism > fatty acid degradation > auxiliary degradation activities > acyl-CoA thioesterase
Identifier: 5.1.9.5.4
Parent bin: Lipid metabolism > fatty acid metabolism > fatty acid degradation > auxiliary degradation activities
